iPN730 (YeastsModels): Ubiquinone and other terpenoid-quinone biosynthesis
Organism: Lachancea kluyveri
8 reactions and 12 genes.
The model file names no subsystems; reactions are grouped by the subsystem or pathway that their identifiers have in BiGG, VMH, KEGG or MetaCyc, so a group may be only a fragment of its pathway.

1. tyrosine transaminase irreversible mitochondrial (rxn30444_m0), EC 2.6.1.1, 2.6.1.5, 2.6.1.57
   p_hydroxyphenylpyruvate + L_Glutamate -> 2_Oxoglutarate + L_Tyrosine  (mitochondria)
   Genes: PCCGCIGL_03679

2. tyrosine transaminase irreversible (rxn30444_c0), EC 2.6.1.1, 2.6.1.5, 2.6.1.57
   p_hydroxyphenylpyruvate + L_Glutamate -> 2_Oxoglutarate + L_Tyrosine  (cytosol)
   Genes: PCCGCIGL_03767 or PCCGCIGL_04260 or PCCGCIGL_04594

3. tyrosine transaminase irreversible peroxisomal (rxn30444_z6), EC 2.6.1.1, 2.6.1.5, 2.6.1.57
   p_hydroxyphenylpyruvate + L_Glutamate -> 2_Oxoglutarate + L_Tyrosine  (peroxisome)
   Genes: PCCGCIGL_03767

4. Hydroxybenzoate octaprenyltransferase mitochondrial (rxn03894_m0), EC 2.5.1.-, 2.5.1.39
   4_Hydroxybenzoate + all trans Hexaprenyl diphosphate -> 3 Hexaprenyl 4 hydroxybenzoate + PPi  (mitochondria)
   Genes: PCCGCIGL_00055

5. 2-hexaprenyl-3-methyl-5-hydroxy-6-methoxy-1,4-benzoquinone methyltransferase, mitochondrial (rxn13186_m0), EC 2.1.1.114
   2 Hexaprenyl 3 methyl 5 hydroxy 6 methoxy 1 4 benzoquinone + S Adenosyl L methionine -> S Adenosyl homocysteine + H plus + Ubiquinone_6  (mitochondria)
   Genes: PCCGCIGL_01787 or PCCGCIGL_00404 or PCCGCIGL_07505 or PCCGCIGL_05133 or PCCGCIGL_05655 or PCCGCIGL_02234 or PCCGCIGL_02619

6. 2 Hexaprenyl 6 methoxyphenol monooxygenase mitochondrial (rxn03390_m0), EC 1.14.13.-
   2 Hexaprenyl 6 methoxyphenol + O2 -> 2 Hexaprenyl 6 methoxy 1 4 benzoquinone + H2O  (mitochondria)
   Genes: PCCGCIGL_01787 or PCCGCIGL_00404 or PCCGCIGL_07505 or PCCGCIGL_05133 or PCCGCIGL_05655 or PCCGCIGL_02234 or PCCGCIGL_02619

7. 2 hexaprenyl 6 methoxy 1 4 benzoquinone methyltransferase mitochondrial (rxn03391_m0), EC 2.1.1.201
   2 Hexaprenyl 6 methoxy 1 4 benzoquinone + S Adenosyl L methionine -> 2 Hexaprenyl 3 methyl 6 methoxy 1 4 benzoquinone + S Adenosyl homocysteine + H plus  (mitochondria)
   Genes: PCCGCIGL_01787 or PCCGCIGL_00404 or PCCGCIGL_07505 or PCCGCIGL_05133 or PCCGCIGL_05655 or PCCGCIGL_02234 or PCCGCIGL_02619

8. S adenosyl L methionine3 hexaprenyl 4 5 dihydroxylate O methyltransferase mitochondrial (rxn03224_m0), EC 2.1.1.114
   3 Hexaprenyl 4 5 dihydroxybenzoate + S Adenosyl L methionine -> 3 Hexaprenyl 4 hydroxy 5 methoxybenzoate + S Adenosyl homocysteine + H plus  (mitochondria)
   Genes: PCCGCIGL_01787 or PCCGCIGL_00404 or PCCGCIGL_07505 or PCCGCIGL_05133 or PCCGCIGL_05655 or PCCGCIGL_02234 or PCCGCIGL_02619

Genes: PCCGCIGL_03679, PCCGCIGL_01787, PCCGCIGL_00404, PCCGCIGL_07505, PCCGCIGL_05133, PCCGCIGL_05655, PCCGCIGL_02234, PCCGCIGL_02619, PCCGCIGL_03767, PCCGCIGL_04260, PCCGCIGL_04594, PCCGCIGL_00055